Organism: Solanum tuberosum
Source: MapMan bin assignment (Mercator4 v7, UniTato)

Genes assigned to this bin (2):
- Soltu.DM.01G002510
- Soltu.DM.10G025630

MapMan bin: Cell wall organisation > cell wall proteins > hydroxyproline-rich glycoprotein activities > arabinogalactan-protein activities > Fasciclin-type arabinogalactan protein activities > Fasciclin-type arabinogalactan protein *(FLA15-FLA18)
Identifier: 21.4.1.1.2.6
Parent bin: Cell wall organisation > cell wall proteins > hydroxyproline-rich glycoprotein activities > arabinogalactan-protein activities > Fasciclin-type arabinogalactan protein activities
